# RNA processing > organelle machinery > RNA modification > C-to-U RNA editing > RNA editing factor (OZ)

Organism: Amborella trichopoda
Source: MapMan bin assignment (PLAZA 5.0)

Genes assigned to this bin (5):
- ATR0068G066
- ATR0178G031
- ATR0706G175
- ATR0753G124
- ATR1149G004

Identifier: 16.11.3.3.3
Parent bin: RNA processing > organelle machinery > RNA modification > C-to-U RNA editing
